Aminosugar metabolism in Sinobacterium caligoides DSM 100316
Subsystem of AGORA2 Sinobacterium caligoides DSM 100316, a genome-scale metabolic model of Sinobacterium caligoides DSM 100316, version 2.01. It holds 13 reactions and 15 genes.

1. N-Acetylglucosamine-6-Phosphate Deacetylase (AGDC), EC 3.5.1.25
   N-acetyl-D-glucosamine 6-phosphate(2-) + H2O → Acetate + D-Glucosamine 6-phosphate  (cytosol)
   Genes: Sinobacterium_caligoides_DSM_100316__.RAST.CDS.1911

2. Glucosamine-6-Phosphate Deaminase (G6PDA), EC 3.5.99.6
   D-Glucosamine 6-phosphate + H2O → D-Fructose 6-phosphate + Ammonium  (cytosol)
   Genes: Sinobacterium_caligoides_DSM_100316__.RAST.CDS.1910

3. Glutamine-Fructose-6-Phosphate Transaminase (GF6PTA), EC 2.6.1.16
   D-Fructose 6-phosphate + L-glutamine → D-Glucosamine 6-phosphate + L-glutamate  (cytosol)
   Genes: Sinobacterium_caligoides_DSM_100316__.RAST.CDS.3424

4. Hexosaminidase (AHEXASE3), EC 3.2.1.52
   N,N-diacetylchitobiose + H2O ⇌ 2 N-acetyl-D-glucosamine  (cytosol)
   Genes: Sinobacterium_caligoides_DSM_100316__.RAST.CDS.1916

5. UDP-N-Acetylglucosamine Diphosphorylase (UAGDP), EC 2.7.7.23
   N-Acetyl-D-glucosamine 1-phosphate + H+ + UTP → Diphosphate + UDP-N-acetyl-alpha-D-glucosamine(2-)  (cytosol)
   Genes: Sinobacterium_caligoides_DSM_100316__.RAST.CDS.3423 and Sinobacterium_caligoides_DSM_100316__.RAST.CDS.3423

6. UDP-N-acetylglucosamine 2-epimerase (UAG2E), EC 5.1.3.14
   UDP-N-acetyl-alpha-D-glucosamine(2-) ⇌ UDP-N-acetyl-D-mannosamine  (cytosol)
   Genes: Sinobacterium_caligoides_DSM_100316__.RAST.CDS.2387 or Sinobacterium_caligoides_DSM_100316__.RAST.CDS.542

7. beta-1,4-N-acetylmannosaminyltransferase (UACMAMAT), EC 2.4.1.187
   UDP-N-acetyl-D-mannosamine + Undecaprenyl diphospho N-acetyl-glucosamine ⇌ N-Acetyl-beta-D-mannosaminyl-1,4-N-acetyl-D- glucosaminyldiphosphoundecaprenol + H+ + UDP  (cytosol)
   Genes: Sinobacterium_caligoides_DSM_100316__.RAST.CDS.534

8. UDP-N-acetyl-D-glucosamine 2-epimerase (Hydrolysis) (UAG2EMA), EC 3.2.1.183, 5.1.3.14, 5.1.3.7
   H2O + UDP-N-acetyl-alpha-D-glucosamine(2-) ⇌ N-acetyl-D-mannosamine + H+ + UDP  (cytosol)
   Genes: Sinobacterium_caligoides_DSM_100316__.RAST.CDS.2387 or Sinobacterium_caligoides_DSM_100316__.RAST.CDS.542

9. N-acetylneuraminate synthase (ACNAMS), EC 2.5.1.56, 4.1.3.19
   N-acetyl-D-mannosamine + H2O + Phosphoenolpyruvate → N-acetylneuraminate + phosphate  (cytosol)
   Genes: Sinobacterium_caligoides_DSM_100316__.RAST.CDS.2388

10. CMP Sialic Acid Synthase (CMPSAS), EC 2.7.7.43
   N-acetylneuraminate + CTP → CMP-N-acetyl-beta-neuraminate(2-) + Diphosphate  (cytosol)
   Genes: Sinobacterium_caligoides_DSM_100316__.RAST.CDS.2386

11. UDP-N-Acetylglucosamine 4-Epimerase (UAG4E), EC 5.1.3.7
   UDP-N-acetyl-alpha-D-glucosamine(2-) ⇌ UDP-N-acetyl-D-galactosamine(2-)  (cytosol)
   Genes: Sinobacterium_caligoides_DSM_100316__.RAST.CDS.2372 or Sinobacterium_caligoides_DSM_100316__.RAST.CDS.2819 or Sinobacterium_caligoides_DSM_100316__.RAST.CDS.2862

12. UDP-N-acetylglucosamine acyltransferase (UAGAAT), EC 2.3.1.129
   (R)-3-Hydroxytetradecanoyl-[acyl-carrier protein] + UDP-N-acetyl-alpha-D-glucosamine(2-) ⇌ acyl carrier protein + UDP-3-O-(3-hydroxytetradecanoyl)-N-acetylglucosamine  (cytosol)
   Genes: Sinobacterium_caligoides_DSM_100316__.RAST.CDS.1481

13. UDP-N-acetylglucosamine 1-carboxyvinyltransferase (EC 2.5.1.7) (UAGCVT_r)
   Phosphoenolpyruvate + UDP-N-acetyl-alpha-D-glucosamine(2-) ⇌ phosphate + UDP-N-acetyl-3-O-(1-carboxyvinyl)-D-glucosamine  (cytosol)
   Genes: Sinobacterium_caligoides_DSM_100316__.RAST.CDS.4152